Organism: Ostreococcus lucimarinus
Source: OlucimarinusCyc enzyme list, placed on PMN pathways by enzyme name (computationally predicted pathway/genome database)

Reactions in order:
1. 2 glutathione + an oxidized glutaredoxin => glutathione disulfide + a reduced glutaredoxin (EC 1.8.4; spontaneous)
2. a protein with a disulfide bond + a reduced glutaredoxin => a protein with reduced L-cysteine residues + an oxidized glutaredoxin (EC 1.8.4)
   enzyme: glutaredoxin, encoded by EUGENE.1400010056, E_GWEUK.1.746.1

Genes (2): EUGENE.1400010056, E_GWEUK.1.746.1

Pathway name: glutathione-glutaredoxin redox reactions

Identifier: GLUT-REDOX-PWY
Pathway class: Reductant Biosynthesis
Evidence in the reference record: experimental

Summary (from the reference record of this pathway):
General background Thiols play several major roles in the cell; they help maintain the redox balance, keep a reduced environment, fight reactive oxygen and nitrogen species, and they are involved in the detoxification of many other toxins and stress-inducing factors (see glutathione-mediated detoxification ). In most organisms, the major thiol is the tripeptide glutathione (γ-Glu-Cys-Gly, known as GSH). Most of the glutathione pool is kept in its reduced form. For example, in E. coli, the ratio of reduced to oxidized glutathione is 200:1[PMID 11544348]. The functionality of GSH largely depends on its being in a reduced form. About this pathway Oxidative damage to proteins often results in the formation of mixed disulfides within the polypetides. A primary defense against this damage is mediated by the action of GSH-dependent thiol-disulfide oxidoreductases, also called thioltransferases and best known as glutaredoxins (Grx). These proteins reduce the protein disulfide groups back to their native form [PMID 9571241]. Functional glutaredoxins have been identified in poplar. In vitro assays have confirmed the ability of at least one poplar Grx to can transfer electrons to selected enzymes [PMID 12626113] and GSH and glutathione reductase are added to these reactions to maintain a pool of reduced glutaredoxin [PMID 14675753]. The glutaredoxins, which are oxidized during this process, are reduced back to active form with electrons that are donated by reduced GSH molecules. In this reaction, two molecules of the reduced form GSH are oxidized, condensing into the single molecule glutathione disulfide. The disulfide is reduced back into two individual GSH molecules by the action of the enzyme glutathione reductase. Protein structure determination experiments provide evidence that poplar Grx binds to GSH [PMID 12777768, 17460036]. Another redox cycle involving glutathione, which is found in eukaryotic organisms, is described in glutathione-peroxide redox reactions.
